Pathway: Glycerophospholipid metabolism - Drosophila melanogaster (fruit fly)
KEGG pathway dme00564
Organism: Drosophila melanogaster (fruit fly) (Eukaryotes > Animals > Insects > Diptera)
The steps and any description are KEGG's general ones. This genome's genes are matched to them by orthology.
Class: Metabolism > Lipid metabolism

Phosphatidylethanolamine (PE) biosynthesis, ethanolamine => PE (module M00092, complete in this genome)
1. Ethanolamine => Ethanolamine phosphate. ATP + Ethanolamine <=> ADP + Ethanolamine phosphate (R01468, EC 2.7.1.82). Catalysed by ethanolamine kinase: eas (Dmel_CG3525); choline/ethanolamine kinase: CG2201 (Dmel_CG2201).
2. Ethanolamine phosphate => CDP-ethanolamine. CTP + Ethanolamine phosphate <=> Diphosphate + CDP-ethanolamine (R02038, EC 2.7.7.14). Catalysed by ethanolamine-phosphate cytidylyltransferase: Pect (Dmel_CG5547).
3. CDP-ethanolamine => Phosphatidylethanolamine. CDP-ethanolamine + 1,2-Diacyl-sn-glycerol <=> CMP + Phosphatidylethanolamine (R02057, EC 2.7.8.1). Catalysed by ethanolaminephosphotransferase: CG33116 (Dmel_CG33116), bbc (Dmel_CG6016), CG7149 (Dmel_CG7149).

Phosphatidylcholine (PC) biosynthesis, choline => PC (module M00090, partly present)
1. Choline => Choline phosphate. ATP + Choline <=> ADP + Choline phosphate (R01021, EC 2.7.1.32). Catalysed by choline/ethanolamine kinase: CG2201.
2. Choline phosphate => CDP-choline. CTP + Choline phosphate <=> Diphosphate + CDP-choline (R01890, EC 2.7.7.15). Catalysed by choline-phosphate cytidylyltransferase: Pcyt1 (Dmel_CG1049), Pcyt2 (Dmel_CG18330).
3. CDP-choline => Phosphatidylcholine. Reaction R01321. No gene is listed for this step.

Phosphatidylethanolamine (PE) biosynthesis, PA => PS => PE (module M00093, partly present)
1. Phosphatidate => CDP-diacylglycerol. CTP + Phosphatidate <=> Diphosphate + CDP-diacylglycerol (R01799, EC 2.7.7.41). Catalysed by phosphatidate cytidylyltransferase: Cds (Dmel_CG7962).
2. CDP-diacylglycerol => Phosphatidylserine. Reaction R01800. No gene is listed for this step.
3. Phosphatidylserine => Phosphatidylethanolamine. Phosphatidylserine <=> Phosphatidylethanolamine + CO2 (R02055, EC 4.1.1.65). Catalysed by phosphatidylserine decarboxylase: Pisd (Dmel_CG5991).

Further reactions
  Choline => Acetylcholine. Acetyl-CoA + Choline <=> CoA + Acetylcholine (R01023, EC 2.3.1.6). Catalysed by choline O-acetyltransferase: ChAT (Dmel_CG12345).
  Acetylcholine => Choline. Acetylcholine + H2O <=> Choline + Acetate (R01026, EC 3.1.1.7). Catalysed by acetylcholinesterase: Ace (Dmel_CG17907), CG4757 (Dmel_CG4757).
  Phosphatidylcholine => Phosphatidate. Phosphatidylcholine + H2O <=> Phosphatidate + Choline (R01310, EC 3.1.4.4). Catalysed by phospholipase D1/2: Pld (Dmel_CG12110); phospholipase D3/4: CG43345 (Dmel_CG43345), Pld3 (Dmel_CG9248).
  Phosphatidate => 1,2-Diacyl-sn-glycerol. Phosphatidate + H2O <=> 1,2-Diacyl-sn-glycerol + Orthophosphate (R02239, EC 3.1.3.4). Catalysed by phospholipid phosphatase: CG11425 (Dmel_CG11425), CG11426 (Dmel_CG11426), CG11437 (Dmel_CG11437), CG11438 (Dmel_CG11438), laza (Dmel_CG11440), wun (Dmel_CG8804), wun2 (Dmel_CG8805); phosphatidate phosphatase LPIN: Lpin (Dmel_CG8709); diacylglycerol diphosphate phosphatase / phosphatidate phosphatase: CG12746 (Dmel_CG12746).
  1,2-Diacyl-sn-glycerol => Phosphatidate. ATP + 1,2-Diacyl-sn-glycerol <=> ADP + Phosphatidate (R02240, EC 2.7.1.107). Catalysed by diacylglycerol kinase (ATP): CG31140 (Dmel_CG31140), Dgk (Dmel_CG34361), CG34384 (Dmel_CG34384), rdgA (Dmel_CG42667), Dgkepsilon (Dmel_CG8657).
  Phosphatidylcholine => 1-Acyl-sn-glycero-3-phosphocholine. Phosphatidylcholine + H2O <=> 1-Acyl-sn-glycero-3-phosphocholine + Fatty acid (R01315, EC 3.1.1.4). Catalysed by secretory phospholipase A2: sPLA2 (Dmel_CG11124), CG14507 (Dmel_CG14507), GIIIspla2 (Dmel_CG1583), GXIVsPLA2 (Dmel_CG17035), CG3009 (Dmel_CG3009), CG30503 (Dmel_CG30503); calcium-independent phospholipase A2: iPLA2-VIA (Dmel_CG6718).
  1-Acyl-sn-glycero-3-phosphocholine => Phosphatidylcholine. Acyl-CoA + 1-Acyl-sn-glycero-3-phosphocholine <=> CoA + Phosphatidylcholine (R01318, EC 2.3.1.23). Catalysed by lysophosphatidylcholine acyltransferase / lyso-PAF acetyltransferase: LPCAT (Dmel_CG32699); lysophospholipid acyltransferase 5: nes (Dmel_CG9655).
  1-Acyl-sn-glycero-3-phosphocholine => sn-Glycero-3-phosphocholine. 1-Acyl-sn-glycero-3-phosphocholine + H2O <=> sn-Glycero-3-phosphocholine + Fatty acid (R02746, EC 3.1.1.5). Catalysed by lysophospholipase III: CG18858 (Dmel_CG18858), CG31683 (Dmel_CG31683); lysophospholipid hydrolase: sws (Dmel_CG2212).
  sn-Glycero-3-phosphocholine => sn-Glycerol 3-phosphate + Choline. sn-Glycero-3-phosphocholine + H2O <=> Choline + sn-Glycerol 3-phosphate (R01030, EC 3.1.4.2). Catalysed by glycerophosphocholine phosphodiesterase GPCPD1: CG2818 (Dmel_CG2818).
  sn-Glycerol 3-phosphate <=> Glycerone phosphate. sn-Glycerol 3-phosphate + NAD+ <=> Glycerone phosphate + NADH + H+ (R00842, EC 1.1.1.8). Catalysed by glycerol-3-phosphate dehydrogenase (NAD+): Gpdh2 (Dmel_CG3215), Gpdh1 (Dmel_CG9042).
  Glycerone phosphate => Acylglycerone phosphate. Acyl-CoA + Glycerone phosphate <=> CoA + Acylglycerone phosphate (R01013, EC 2.3.1.42). Catalysed by glyceronephosphate O-acyltransferase: Gnpat (Dmel_CG4625).
  1-Acyl-sn-glycerol 3-phosphate => Phosphatidate. Phosphatidate + CoA <=> 1-Acyl-sn-glycerol 3-phosphate + Acyl-CoA (R02241, EC 2.3.1.51). Catalysed by lysophosphatidate acyltransferase: Agpat1 (Dmel_CG3812); lysophosphatidic acid acyltransferase / lysophosphatidylinositol acyltransferase: Agpat3 (Dmel_CG4729), Agpat4 (Dmel_CG4753).
  sn-Glycerol 3-phosphate <=> Glycerone phosphate. sn-Glycerol 3-phosphate + FAD <=> Glycerone phosphate + FADH2 (R00848, EC 1.1.5.3). Catalysed by glycerol-3-phosphate dehydrogenase: Gpo2 (Dmel_CG2137), Gpo3 (Dmel_CG7311), Gpo1 (Dmel_CG8256).
  sn-Glycerol 3-phosphate => 1-Acyl-sn-glycerol 3-phosphate. sn-Glycerol 3-phosphate + Acyl-CoA <=> 1-Acyl-sn-glycerol 3-phosphate + CoA (R00851, EC 2.3.1.15). Catalysed by glycerol-3-phosphate O-acyltransferase 1/2: mino (Dmel_CG5508); glycerol-3-phosphate O-acyltransferase 3/4: CG15450 (Dmel_CG15450), Gpat4 (Dmel_CG3209).
  Phosphatidylcholine => Phosphatidylserine. Phosphatidylcholine + L-Serine <=> Phosphatidylserine + Choline (R07377). Catalysed by phosphatidylserine synthase 1: Pss (Dmel_CG4825).
  2-Acyl-sn-glycero-3-phosphocholine => sn-Glycero-3-phosphocholine. 2-Acyl-sn-glycero-3-phosphocholine + H2O <=> sn-Glycero-3-phosphocholine + Fatty acid (R02747, EC 3.1.1.5). Catalysed by lysophospholipase II: Apt1 (Dmel_CG18815); lysophospholipid hydrolase: sws.
  Phosphatidylethanolamine => Phosphatidate. Phosphatidylethanolamine + H2O <=> Ethanolamine + Phosphatidate (R02051, EC 3.1.4.4). Catalysed by phospholipase D1/2: Pld; phospholipase D3/4: CG43345, Pld3.
  Phosphatidylethanolamine => Ethanolamine phosphate + 1,2-Diacyl-sn-glycerol. Phosphatidylethanolamine + H2O <=> 1,2-Diacyl-sn-glycerol + Ethanolamine phosphate (R02052, EC 3.1.4.62). Catalysed by ceramide phosphoethanolamine synthase / phosphatidylethanolamine phospholipase C: SMSr (Dmel_CG32380).
  Ethanolamine phosphate => Acetaldehyde. Ethanolamine phosphate + H2O <=> Acetaldehyde + Ammonia + Orthophosphate (R00748, EC 4.2.3.2). Catalysed by ethanolamine-phosphate phospho-lyase: CG8745 (Dmel_CG8745).
  Phosphatidylethanolamine => 1-Acyl-sn-glycero-3-phosphoethanolamine. Phosphatidylethanolamine + H2O <=> 1-Acyl-sn-glycero-3-phosphoethanolamine + Fatty acid (R02053, EC 3.1.1.4). Catalysed by secretory phospholipase A2: sPLA2, CG14507, GIIIspla2, GXIVsPLA2, CG3009, CG30503; calcium-independent phospholipase A2: iPLA2-VIA.
  1-Acyl-sn-glycero-3-phosphoethanolamine => sn-Glycero-3-phosphoethanolamine. 1-Acyl-sn-glycero-3-phosphoethanolamine + H2O <=> Fatty acid + sn-Glycero-3-phosphoethanolamine (R03416, EC 3.1.1.5). Catalysed by lysophospholipid hydrolase: sws.
  sn-Glycero-3-phosphoethanolamine => Ethanolamine + sn-Glycerol 3-phosphate. sn-Glycero-3-phosphoethanolamine + H2O <=> Ethanolamine + sn-Glycerol 3-phosphate (R01470, EC 3.1.4.2). Catalysed by glycerophosphocholine phosphodiesterase GPCPD1: CG2818.
  1-Acyl-sn-glycero-3-phosphoethanolamine => Phosphatidylethanolamine. Phosphatidylethanolamine + CoA <=> 1-Acyl-sn-glycero-3-phosphoethanolamine + Acyl-CoA (R04480, EC 2.3.1.23). Catalysed by lysophospholipid acyltransferase 5: nes.
  2-Acyl-sn-glycero-3-phosphoethanolamine => sn-Glycero-3-phosphoethanolamine. 2-Acyl-sn-glycero-3-phosphoethanolamine + H2O <=> Fatty acid + sn-Glycero-3-phosphoethanolamine (R03417, EC 3.1.1.5). Catalysed by lysophospholipase II: Apt1; lysophospholipid hydrolase: sws.
  CDP-diacylglycerol => Phosphatidylglycerophosphate. CDP-diacylglycerol + sn-Glycerol 3-phosphate <=> CMP + Phosphatidylglycerophosphate (R01801, EC 2.7.8.5). Catalysed by CDP-diacylglycerol---glycerol-3-phosphate 3-phosphatidyltransferase: PGS1 (Dmel_CG7718).
  CDP-diacylglycerol + Phosphatidylglycerol => Cardiolipin. Phosphatidylglycerol + CDP-diacylglycerol <=> Cardiolipin + CMP (R02030, EC 2.7.8.41). Catalysed by cardiolipin synthase (CMP-forming): CLS (Dmel_CG4774).
  Monolysocardiolipin => Cardiolipin. Acyl-CoA + Monolysocardiolipin <=> CoA + Cardiolipin (R09037, EC 2.3.1.-). Catalysed by monolysocardiolipin acyltransferase: Taz (Dmel_CG8766).
  CDP-diacylglycerol => 1-Phosphatidyl-D-myo-inositol. CDP-diacylglycerol + myo-Inositol <=> CMP + 1-Phosphatidyl-D-myo-inositol (R01802, EC 2.7.8.11). Catalysed by CDP-diacylglycerol--inositol 3-phosphatidyltransferase: Pis (Dmel_CG9245).
  1-Acylglycerophosphoinositol => 1-Phosphatidyl-D-myo-inositol. Acyl-CoA + 1-Acylglycerophosphoinositol <=> CoA + 1-Phosphatidyl-D-myo-inositol (R09034, EC 2.3.1.-). Catalysed by lysophospholipid acyltransferase 7: frj (Dmel_CG9526); lysophosphatidic acid acyltransferase / lysophosphatidylinositol acyltransferase: Agpat3, Agpat4.
  1-Acyl-sn-glycero-3-phosphoserine => Phosphatidylserine. Acyl-CoA + 1-Acyl-sn-glycero-3-phosphoserine <=> CoA + Phosphatidylserine (R09035, EC 2.3.1.-). Catalysed by lysophospholipid acyltransferase 5: nes.
  1-Acyl-sn-glycero-3-phosphoglycerol => Phosphatidylglycerol. Acyl-CoA + 1-Acyl-sn-glycero-3-phosphoglycerol <=> CoA + Phosphatidylglycerol (R09036, EC 2.3.1.-). Catalysed by lysophosphatidylcholine acyltransferase / lyso-PAF acetyltransferase: LPCAT.

Compounds on the reference map, across all species
Acyl-CoA; L-Serine; Acetaldehyde; sn-Glycerol 3-phosphate; Glycerone phosphate; Choline; Phosphatidylcholine; Ethanolamine; CDP-diacylglycerol; CDP-choline; Phosphatidylglycerol; Ethanolamine phosphate; Phosphatidylethanolamine; Phosphatidate; CDP-glycerol; CDP-ethanolamine; Choline phosphate; sn-Glycerol 1-phosphate; 1,2-Diacyl-sn-glycerol; sn-Glycero-3-phosphocholine; 1-Acyl-sn-glycerol 3-phosphate; 1-Phosphatidyl-D-myo-inositol; N-Methylethanolamine phosphate; sn-Glycero-3-phosphoethanolamine; Phosphatidyl-N-methylethanolamine; Acetylcholine; Phosphatidylserine; Acylglycerone phosphate; 1-Acylglycerophosphoinositol; L-Serine-phosphoethanolamine; Phosphatidylglycerophosphate; 2-Acyl-sn-glycerol 3-phosphate; 1-Acyl-sn-glycero-3-phosphocholine; 2-Acyl-sn-glycero-3-phosphocholine; Phosphatidyl-N-dimethylethanolamine; 1-Acyl-sn-glycero-3-phosphoethanolamine; 3-(O-Geranylgeranyl)-sn-glycerol 1-phosphate; 2,3-Bis-(O-geranylgeranyl)-sn-glycerol 1-phosphate; 2-Acyl-sn-glycero-3-phosphoethanolamine; 2-Acyl-sn-glycero-3-phosphoserine; Aminoacyl-phosphatidylglycerol; Cardiolipin; Triethanolamine; Diethanolamine; Phosphodimethylethanolamine; CDP-2,3-bis-(O-geranylgeranyl)-sn-glycerol; 1-Acyl-sn-glycero-3-phosphoserine; 1-Acyl-sn-glycero-3-phosphoglycerol; Monolysocardiolipin; Diacylglycerylhomoserine; Diacylglyceryl-N,N,N-trimethylhomoserine; 2,3-Bis-(O-geranylgeranyl)-sn-glycero-1-phospho-L-serine; 2,3-Bis-(O-phytanyl)-sn-glycerol 1-phosphate; Heptaprenylglyceryl phosphate; Heptaprenylglycerol; Diacetylheptaprenylglycerol

Modules complete in this genome
  Phosphatidylethanolamine (PE) biosynthesis, ethanolamine => PE (M00092)

Related pathways
  Glycolysis / Gluconeogenesis; Glycine, serine and threonine metabolism; Glycerolipid metabolism; Inositol phosphate metabolism; Glycosylphosphatidylinositol (GPI)-anchor biosynthesis; Ether lipid metabolism; Pyruvate metabolism

References
  Racenis PV et al. The acyl dihydroxyacetone phosphate pathway enzymes for glycerolipid biosynthesis are present in the yeast Saccharomyces cerevisiae. J Bacteriol 174:5702-10 (1992) PMID:1512203
  Taniyama Y et al. Cloning and expression of a novel lysophospholipase which structurally resembles lecithin cholesterol acyltransferase. Biochem Biophys Res Commun 257:50-6 (1999) doi:10.1006/bbrc.1999.0411
  Athenstaedt K and Daum G. Phosphatidic acid, a key intermediate in lipid metabolism. Eur J Biochem 266:1-16 (1999) doi:10.1046/j.1432-1327.1999.00822.x
  Shields DJ et al. Membrane topography of human phosphatidylethanolamine N-methyltransferase. J Biol Chem 278:2956-62 (2003) doi:10.1074/jbc.M210904200
  Martinez-Morales F et al. Pathways for phosphatidylcholine biosynthesis in bacteria. Microbiology 149:3461-71 (2003) doi:10.1099/mic.0.26522-0
  Burgermeister M et al. Contribution of different pathways to the supply of phosphatidylethanolamine and phosphatidylcholine to mitochondrial membranes of the yeast Saccharomyces cerevisiae. Biochim Biophys Acta 1686:161-8 (2004) doi:10.1016/j.bbalip.2004.09.007
  Hsu L et al. Isolation and characterization of Escherichia coli K-12 mutants lacking both 2-acyl-glycerophosphoethanolamine acyltransferase and acyl-acyl carrier protein synthetase activity. J Biol Chem 266:13783-8 (1991) PMID:1649829
  Stone SJ and Vance JE. Phosphatidylserine synthase-1 and -2 are localized to mitochondria-associated membranes. J Biol Chem 275:34534-40 (2000) doi:10.1074/jbc.M002865200
